One subsystem of EMBL GEMs Geobacter uraniireducens Rf4, a genome-scale metabolic model of Geobacter uraniireducens Rf4: 17 reactions and 14 genes.
The model file names no subsystems; reactions are grouped by the subsystem or pathway that their identifiers have in BiGG, VMH, KEGG or MetaCyc, so a group may be only a fragment of its pathway.

1. 3-hydroxyisobutyryl-CoA hydrolase, EC 3.1.2.4
   H2O + (S)-3-Hydroxyisobutyryl-CoA => Coenzyme A + H+ + 3-Hydroxy-2-methylpropanoate  (cytosol)

2. Acetolactate synthase, EC 2.2.1.6
   H+ + 2 Pyruvate => (S)-2-Acetolactate + CO2  (cytosol)
   Genes: (WP_011937557.1 and WP_011939021.1) or (WP_011940523.1 and WP_011940524.1)

3. Ketol-acid reductoisomerase (2,3-dihydroxy-3-methylbutanoate), EC 1.1.1.86
   (R)-2,3-Dihydroxy-3-methylbutanoate + Nicotinamide adenine dinucleotide phosphate <=> (S)-2-Acetolactate + H+ + Nicotinamide adenine dinucleotide phosphate - reduced  (cytosol)
   Genes: WP_011940522.1

4. Acyl CoA dehydrogenase  isobutyryl CoA, EC 1.3.99.2
   O2 + 2 Isobutyryl-CoA => 2 H2O + 2 2-Methylprop-2-enoyl-CoA  (cytosol)
   Genes: WP_011938499.1 or WP_011940133.1

5. Dihydroxy-acid dehydratase (2,3-dihydroxy-3-methylbutanoate), EC 4.2.1.9
   (R)-2,3-Dihydroxy-3-methylbutanoate => 3-Methyl-2-oxobutanoate + H2O  (cytosol)
   Genes: WP_011940525.1

6. 2-isopropylmalate synthase, EC 2.3.3.13
   3-Methyl-2-oxobutanoate + Acetyl-CoA + H2O => 3-Carboxy-3-hydroxy-4-methylpentanoate + Coenzyme A + H+  (cytosol)
   Genes: WP_041246148.1

7. 2-isopropylmalate hydratase, EC 4.2.1.33
   2-Isopropylmaleate + H2O <=> 3-Carboxy-3-hydroxy-4-methylpentanoate  (cytosol)
   Genes: WP_011940512.1 and WP_011940513.1

8. Valine transaminase, EC 2.6.1.6
   2-Oxoglutarate + L-Valine <=> 3-Methyl-2-oxobutanoate + L-Glutamate  (cytosol)
   Genes: WP_011940734.1

9. Isoleucine transaminase, EC 2.6.1.42
   2-Oxoglutarate + L-Isoleucine <=> (S)-3-Methyl-2-oxopentanoate + L-Glutamate  (cytosol)
   Genes: WP_011940734.1

10. Leucine transaminase, EC 2.6.1.67
   2-Oxoglutarate + L-Leucine <=> 4-Methyl-2-oxopentanoate + L-Glutamate  (cytosol)
   Genes: WP_011940734.1

11. 3-isopropylmalate dehydrogenase, EC 1.1.1.85
   3-Carboxy-2-hydroxy-4-methylpentanoate + Nicotinamide adenine dinucleotide => 3-Carboxy-4-methyl-2-oxopentanoate + H+ + Nicotinamide adenine dinucleotide - reduced  (cytosol)
   Genes: WP_011937975.1

12. 2-Oxo-4-methyl-3-carboxypentanoate decarboxylation, EC 1.1.1.85
   3-Carboxy-4-methyl-2-oxopentanoate + H+ => 4-Methyl-2-oxopentanoate + CO2  (cytosol)
   Genes: none (spontaneous)

13. 3-isopropylmalate dehydratase, EC 4.2.1.33
   3-Carboxy-2-hydroxy-4-methylpentanoate <=> 2-Isopropylmaleate + H2O  (cytosol)
   Genes: WP_011940512.1 and WP_011940513.1

14. L-threonine deaminase, EC 4.3.1.19
   L-Threonine => 2-Oxobutanoate + Ammonium  (cytosol)
   Genes: WP_011940816.1

15. 2-aceto-2-hydroxybutanoate synthase, EC 2.2.1.6
   2-Oxobutanoate + H+ + Pyruvate => (S)-2-Aceto-2-hydroxybutanoate + CO2  (cytosol)
   Genes: (WP_011937557.1 and WP_011939021.1) or (WP_011940523.1 and WP_011940524.1)

16. Ketol-acid reductoisomerase (2-Acetolactate), EC 1.1.1.86
   (S)-2-Aceto-2-hydroxybutanoate + H+ + Nicotinamide adenine dinucleotide phosphate - reduced <=> (R)-2,3-Dihydroxy-3-methylpentanoate + Nicotinamide adenine dinucleotide phosphate  (cytosol)
   Genes: WP_011940522.1

17. Dihydroxy-acid dehydratase (2,3-dihydroxy-3-methylpentanoate), EC 4.2.1.9
   (R)-2,3-Dihydroxy-3-methylpentanoate => (S)-3-Methyl-2-oxopentanoate + H2O  (cytosol)
   Genes: WP_011940525.1

Genes: WP_011937557.1, WP_011939021.1, WP_011940523.1, WP_011940524.1, WP_011938499.1, WP_011940133.1, WP_011940525.1, WP_011940734.1, WP_011937975.1, WP_011940512.1, WP_011940513.1, WP_041246148.1, WP_011940522.1, WP_011940816.1

Subsystem: Valine, leucine, and isoleucine metabolism